MapMan bin: Solute transport > channels > fluoride anion export channel (FEX)
Species: Medicago truncatula
Database: MapMan bin assignment (PLAZA 5.0)
Identifier: 24.3.16
Parent bin: Solute transport > channels

Genes assigned to this bin (3):
- Medtr3g007470
- Medtr3g072830
- Medtr3g072840
